Organism: Salisediminibacterium beveridgei. Proteins placed by automatic annotation (unreviewed entries).

Sub-pathway: (S)-malate from fumarate
Step 1 of 1: fumarate hydratase (EC 4.2.1.2). Genes: fumC (BBEV_1520, A0A1D7QV41)
  (S)-malate = fumarate + H2O [RHEA:12460]

Sub-pathway: oxaloacetate from (S)-malate (quinone route)
Step 1 of 1: malate dehydrogenase (quinone) (EC 1.1.5.4). Genes: mqo (BBEV_0048, A0A1D7QQZ5)
  (S)-malate + a quinone = a quinol + oxaloacetate [RHEA:46012]

Sub-pathway: isocitrate from oxaloacetate
Step 1 of 2: citrate synthase (unknown stereospecificity) (EC 2.3.3.16); citrate (Si)-synthase (EC 2.3.3.1). Genes: citZ (BBEV_0890, A0A1D7QTC7)
  oxaloacetate + acetyl-CoA + H2O = citrate + CoA + H(+) [RHEA:16845]
Step 2 of 2: aconitate hydratase (EC 4.2.1.3). Genes: leuC-1 (BBEV_0445, A0A1D7QS68), citB (BBEV_1709, A0A1D7QVN3)
  citrate = D-threo-isocitrate [RHEA:10336]

Sub-pathway: succinate from succinyl-CoA (ligase route)
Step 1 of 1: succinate--CoA ligase (ADP-forming) (EC 6.2.1.5); succinate--CoA ligase (GDP-forming) (EC 6.2.1.4). Genes: sucD (BBEV_1839, A0A1D7QW10), sucC (BBEV_1840, A0A1D7QW11)
  succinate + ATP + CoA = succinyl-CoA + ADP + phosphate [RHEA:17661]
  GTP + succinate + CoA = succinyl-CoA + GDP + phosphate [RHEA:22120]

Pathway: tricarboxylic acid cycle (carbohydrate metabolism) in Salisediminibacterium beveridgei.
